UCH proteinases

Organism: Danio rerio
Source: Reactome R-DRE-5689603

Inferred computationally, by protein orthology, from the curated human pathway; names of forms and residue numbers follow that pathway's proteins.

Part of: Deubiquitination

PMID: 19188440, 16325574, 19243136, 9521656, 9034192

Steps, following the curated links (steps without a link are placed after those that make their inputs):

Step 1: BAP1 binds Ub-HCFC1
Reaction: K48polyUb,K63polyUb-HCFC1 (hcfc1b) + BAP1 -> BAP1:K48polyUb,K63polyUb-HCFC1
Takes place in: nucleoplasm
Where:
  K48polyUb,K63polyUb-HCFC1 (hcfc1b): with ubiquitinylated lysine at 1807
  BAP1:K48polyUb,K63polyUb-HCFC1 = complex of K48polyUb,K63polyUb-HCFC1 (hcfc1b), BAP1
PMID: 19188440, 19815555, 21484256, 23277170
Next: step 2

Step 2: BAP1:Ub-HCFC1 deubiquitinates BAP1:Ub-HCFC1
Reaction: BAP1:K48polyUb,K63polyUb-HCFC1 + H2O -> BAP1:HCFC1 + K48-polyUb, K63-polyUb
Takes place in: nucleoplasm
Catalysed by: BAP1:K48polyUb,K63polyUb-HCFC1, cysteine-type deubiquitinase activity (active unit: BAP1) (EC 3.4.19.12)
Where:
  BAP1:HCFC1 = complex of hcfc1b, BAP1
  K48-polyUb, K63-polyUb = any of K48polyUb, K63polyUb
PMID: 19815555, 21484256, 23277170

Step 3: ADRM1 binds 26S proteasome
Reaction: ADRM1 + 26S proteasome -> ADRM1:26S proteasome
Takes place in: cytosol
Where:
  26S proteasome = complex of 20S core particle, 19S regulatory particle
  20S core particle = complex of 2 20S CP inner ring, 2 20S CP outer ring
  20S CP inner ring = complex of PSMB2, PSMB1, PSMB3, psmb13a(44-277), PSMB5, PSMB6, PSMB4
  20S CP outer ring = complex of PSMA1, PSMA3, Homologues of PSMA2, psma6a, PSMA5, PSMA4, Ghost homologue of PSMA7
  Homologues of PSMA2 = any of psma2b, psma2a
  19S regulatory particle = complex of 19S RP lid, 19S RP base
  19S RP lid = complex of 19S RP lid particle 2, PSMD8
  19S RP lid particle 2 = complex of 19S RP lid particle 3, 19S RP Lid Module 1
  19S RP lid particle 3 = complex of PSMD3, PSMD6, Ghost homologue of SEM1
  19S RP Lid Module 1 = complex of PSMD7:PSMD12:PSMD13:PSMD14, psmd11b
  PSMD7:PSMD12:PSMD13:PSMD14 = complex of PSMD12, PSMD14, PSMD13, PSMD7
  19S RP base = complex of PSMC3:PSMC6, ADRM1, PSMC4:PSMC5, PSMD1, PSMC2:PSMC1:PSMD2
  PSMC3:PSMC6 = complex of PSMC3, PSMC6
  PSMC4:PSMC5 = complex of PSMC5, PSMC4
  PSMC2:PSMC1:PSMD2 = complex of Ghost homologue of PSMD2, PSMC2:PSMC1
  PSMC2:PSMC1 = complex of psmc1a, PSMC2
  ADRM1:26S proteasome = complex of ADRM1, 26S proteasome
PMID: 18497827, 19489724, 18497817
Next: step 4
Leads on, in another pathway, to: ADRM1:26S proteaseome binds USP14 (in Ub-specific processing proteases)

Step 4: ADRM1:26S proteaseome binds UCHL5
Reaction: UCHL5 + ADRM1:26S proteasome -> ADRM1:26S proteasome:UCHL5
Takes place in: cytosol
Where:
  ADRM1:26S proteasome:UCHL5 = complex of UCHL5, ADRM1:26S proteasome
PMID: 17139257, 16990800, 24752541, 9034192

Step 5: Histone H2A is dubiquitinated by the PR-DUB complex
Reaction: H2O + Ub-histone H2A -> Ubiquitin + Histone H2A
Takes place in: nucleoplasm
Catalysed by: PR-DUB complex, cysteine-type deubiquitinase activity (active unit: BAP1) (EC 3.4.19.12)
Where:
  Ub-histone H2A = any of Homologues of Ub-HIST3H2A, Ub-histone HIST2H2A, HIST1H2AA-D,G-H,J
  Homologues of Ub-HIST3H2A = any of si:ch1073-153i20.5 {ubiquitinylated lysine at 120}, hist1h2a6 {ubiquitinylated lysine at 120}, si:ch211-113a14.25(2-130) {ubiquitinylated lysine at 120}, hist1h2a10 {ubiquitinylated lysine at 120}, hist1h2a1 homologue E7FE07 {ubiquitinylated lysine at 120}, hist1h2a11 (si:ch1073-159d7.11)(2-130) {ubiquitinylated lysine at 120}, hist1h2a2 (hist1h2a4) {ubiquitinylated lysine at 120}, hist1h2a3 {ubiquitinylated lysine at 120}, h2ax(2-130) {ubiquitinylated lysine at 120}
  Ub-histone HIST2H2A = any of zgc:56685 (h2af1al)(2-130) {ubiquitinylated lysine at 120}, h2ax1(2-130) {ubiquitinylated lysine at 120}
  HIST1H2AA-D,G-H,J = any of zgc:56685 (h2af1al)(2-131) {ubiquitinylated lysine at 120}, Homologues of Ub-HIST3H2A, Homologues of Ub-HIST1H2AG, Homologues of Ub-HIST1H2AH
  Homologues of Ub-HIST1H2AG = any of si:ch211-113a14.25(2-130) {ubiquitinylated lysine at 120}, hist1h2a11 (si:ch1073-159d7.11)(2-130) {ubiquitinylated lysine at 120}, h2ax(2-130) {ubiquitinylated lysine at 120}
  Homologues of Ub-HIST1H2AH = any of si:ch211-113a14.25(2-128) {ubiquitinylated lysine at 120}, hist1h2a11 (si:ch1073-159d7.11)(2-128) {ubiquitinylated lysine at 120}, h2ax(2-128) {ubiquitinylated lysine at 120}
  Ubiquitin = any of RPS27A(1-76), ubc(1-76), UBB(1-76) (uba52), UBB(77-152) (uba52), UBB(153-228) (uba52), ubb(1-76)
  Histone H2A = any of Histone HIST1H2A, Histone HIST2H2A, Homologues of HIST1H2AB
  Histone HIST1H2A = any of zgc:56685 (h2af1al)(2-131), Homologues of HIST1H2AB, Homologues of HIST1H2AG, Homologues of HIST1H2AJ
  Homologues of HIST1H2AB = any of si:ch1073-153i20.5, hist1h2a6, si:ch211-113a14.25(2-130), hist1h2a10, hist1h2a1 homologue E7FE07, hist1h2a11 (si:ch1073-159d7.11)(2-130), hist1h2a2 (hist1h2a4), hist1h2a3, h2ax(2-130)
  Homologues of HIST1H2AG = any of si:ch211-113a14.25(2-130), hist1h2a11 (si:ch1073-159d7.11)(2-130), h2ax(2-130)
  Homologues of HIST1H2AJ = any of si:ch211-113a14.25(2-128), hist1h2a11 (si:ch1073-159d7.11)(2-128), h2ax(2-128)
  Histone HIST2H2A = any of zgc:56685 (h2af1al)(2-130), h2ax1(2-130)
  PR-DUB complex = complex of PR-DUB core complex, MBD6, hcfc1b, Ghost homologue of KDM1B, FOXK1,FOXK2
  PR-DUB core complex = complex of ASXL2, BAP1
  FOXK1,FOXK2 = any of FOXK1, foxk2b
PMID: 24634419, 20805357, 20436459, 22878500

Step 6: UCHL5 binds INO80 complex
Reaction: INO80 complex + UCHL5 -> UCHL5:INO80 complex
Takes place in: nucleoplasm
Where:
  INO80 complex = complex of NFRKB, ACTR8, Ghost homologue of INO80E, MCRS1, yy1a, INO80B, RUVBL1, ACTR5, Homologues of ACTB, INO80C, Ghost homologue of ACTL6A, TFPT, Ghost homologue of INO80, ino80da
  Homologues of ACTB = any of ACTB (actb2), ACTB (actb1)
  UCHL5:INO80 complex = complex of UCHL5, INO80 complex
PMID: 16906146, 18922472, 19062292

Step 7: BAP1 binds BAP1-interacting complex
Reaction: BAP1-interacting complex + BAP1 -> BAP1:BAP1-interacting complex
Takes place in: nucleoplasm
Where:
  BAP1-interacting complex = complex of yy1a, BAP1-interacting core complex
  BAP1-interacting core complex = complex of ASXL2, OGT, hcfc1b, FOXK1,FOXK2
  BAP1:BAP1-interacting complex = complex of BAP1-interacting complex, BAP1
PMID: 19188440, 19682612, 20805357, 9528852, 19815555, 19117993, 23277170

Step 8: BAP1 binds BRCA1:BARD1
Reaction: BARD1 + BAP1 -> BAP1:BARD1
Takes place in: nucleoplasm
Where:
  BAP1:BARD1 = complex of BARD1, BAP1
PMID: 9528852, 19117993, 23277170

Step 9: UCHL1, UCHL3 cleave ubiquitin adducts
Reaction: UCHL1,UCHL3:Ub-Lys [cytosol] + H2O [cytosol] -> L-lysine [cytoplasm] + UCHL1,UCHL3:Ub [cytosol]
Catalysed by: UCHL1,UCHL3:Ub-Lys [cytosol], cysteine-type deubiquitinase activity (active unit: UCHL1,UCHL3) (EC 3.4.19.12)
Where:
  UCHL1,UCHL3:Ub-Lys = complex of UCHL1,UCHL3, Ub-Lys
  UCHL1,UCHL3 = any of UCHL1, UCHL3
  Ub-Lys = any of N6-glycyl-L-lysine-RPS27A(1-76), ubc(1-76) {N6-glycyl-L-lysine at 76}, N6-glycyl-L-lysine-UBB(1-76) (uba52), N6-glycyl-L-lysine-UBB(77-152) (uba52), N6-glycyl-L-lysine-UBB(153-228) (uba52), ubb(1-76) {N6-glycyl-L-lysine at 76}
  N6-glycyl-L-lysine-RPS27A(1-76): with N6-glycyl-L-lysine at 76
  N6-glycyl-L-lysine-UBB(1-76) (uba52): with N6-glycyl-L-lysine at 76
  N6-glycyl-L-lysine-UBB(77-152) (uba52): with N6-glycyl-L-lysine at 152
  N6-glycyl-L-lysine-UBB(153-228) (uba52): with N6-glycyl-L-lysine at 228
  L-lysine = L-lysinium(1+)
  UCHL1,UCHL3:Ub = complex of UCHL1,UCHL3, ubiquitin
  ubiquitin = any of RPS27A(1-76), ubc(1-76), UBB(1-76) (uba52), UBB(77-152) (uba52), UBB(153-228) (uba52), ubb(1-76)
PMID: 16923396, 9790970, 25531226, 12408865, 25403879, 12210873, 2530630, 9521656

Step 10: UCHL3, SENP8 cleave NEDD8
Reaction: UCHL3,SENP8:NEDD8(1-88) + H2O -> Homologues of NEDD8(77-81) + UCHL3,SENP8:NEDD8
Takes place in: cytosol
Catalysed by: UCHL3,SENP8:NEDD8(1-88), deNEDDylase activity (active unit: UCHL3,SENP8)
Where:
  UCHL3,SENP8:NEDD8(1-88) = complex of UCHL3,SENP8, Homologues of NEDD8(1-81)
  UCHL3,SENP8 = any of UCHL3, SENP8
  Homologues of NEDD8(1-81) = any of NEDD8(1-81), nedd8l(1-81)
  Homologues of NEDD8(77-81) = any of NEDD8(77-81), nedd8l(77-81)
  UCHL3,SENP8:NEDD8 = complex of UCHL3,SENP8, Homologues of NEDD8
  Homologues of NEDD8 = any of NEDD8, nedd8l(1-76)
PMID: 9790970, 18782863, 10713173
Leads on, in another pathway, to: Release of mature NEDD8 (in Neddylation)

Genes (71): A0A0N4SUD2, A0A0R4IVJ0, A8E7N8, E7FE07, actb1, actb2, actr5, actr8, adrm1, asxl2, bap1, bard1, foxk1, foxk2b, h2af1al, h2ax, h2ax1, hcfc1b, hist1h2a10, hist1h2a3, hist1h2a4, hist1h2a6, ino80b, ino80c, ino80da, mbd6, mcrs1, nedd8, nedd8l, nfrkb, psma1, psma2a, psma2b, psma3, psma4, psma5, psma6a, psmb1, psmb13a, psmb2, psmb3, psmb5, psmb6, psmc1a, psmc2, psmc3, psmc4, psmc5, psmc6, psmd1, psmd11b, psmd12, psmd13, psmd14, psmd3, psmd6, psmd7, psmd8, rps27a, ruvbl1, senp8, si:ch1073-153i20.5, si:ch1073-159d7.11, si:ch211-113a14.25, tfpt, uba52, ubc, uchl1, uchl3, uchl5, yy1a